Target: Mrpl33
Organism: Mus musculus (translated from human by orthology)
Evidence: text mining, prediction, high-throughput screens or automatic expansion of pathway diagrams; not curated as such by hand
Identifier: Q9CQP0
Protein name: Large ribosomal subunit protein bL33m

Text-mined or predicted regulation:
Transcription factors without a cited paper, each regulates transcription of Mrpl33: Atf4 [ARACNe-GTEx, ReMap, DoRothEA confidence C]; Cebpa, Ctcf, E2f4, Egr1, Esr1, Ets1, Foxp1, Gata2, Gata3, Hnf4a, Stat1, Tfap2c [PAZAR, DoRothEA confidence D]; Hinfp [ReMap, DoRothEA confidence D]; Nr2c2 [HOCOMOCO, ReMap, DoRothEA confidence C]